# Biosynthesis of unsaturated fatty acids - Shewanella spartinae
KEGG pathway sspa01040
Organism: Shewanella spartinae (Prokaryotes > Bacteria > other Gammaproteobacteria > Shewanella)
Projected from a reference pathway through KEGG orthologs, so not all of it need apply to this organism.
Class: Metabolism > Lipid metabolism

Reactions
Palmitoyl-CoA => Hexadecanoic acid. Palmitoyl-CoA + H2O <=> CoA + Hexadecanoic acid (R01274, EC 3.1.2.2, 3.1.2.20, 3.1.2.-). Catalysed by acyl-CoA thioesterase I: K0I31_12545; acyl-CoA thioesterase II: tesB (K0I31_13330).
Stearoyl-CoA => Oleoyl-CoA. Stearoyl-CoA + 2 Ferrocytochrome b5 + Oxygen + 2 H+ <=> Oleoyl-CoA + 2 Ferricytochrome b5 + 2 H2O (R02222, EC 1.14.19.1). Catalysed by stearoyl-CoA desaturase (Delta-9 desaturase): K0I31_00680.
Palmitoyl-CoA => Palmitoleoyl-CoA. Palmitoyl-CoA + 2 Ferrocytochrome b5 + Oxygen + 2 H+ <=> Palmitoleoyl-CoA + 2 Ferricytochrome b5 + 2 H2O (R12173, EC 1.14.19.1). Catalysed by stearoyl-CoA desaturase (Delta-9 desaturase): K0I31_00680.
